LPS core biosynthesis in Paracoccus liaowanqingii

Class: Bacterial outer membrane biogenesis. Proteins placed by automatic annotation (unreviewed entries).

Member: lipid IVA 3-deoxy-D-manno-octulosonic acid transferase (EC 2.4.99.12). Genes: E4L95_23215 (A0A4Z1B896), E4L95_21835 (A0A4Z1BPU6)
  lipid IVA (E. coli) + CMP-3-deoxy-beta-D-manno-octulosonate = alpha-Kdo-(2->6)-lipid IVA (E. coli) + CMP + H(+) [RHEA:28066]
